Redox homeostasis > glutathione-based redox regulation > glutathione degradation > oxoprolinase
Eucalyptus grandis, MapMan bin assignment (PLAZA 5.0)

Identifier: 10.3.2.2
Parent bin: Redox homeostasis > glutathione-based redox regulation > glutathione degradation

Genes assigned to this bin (1):
- LOC104418662 (5-oxoprolinase)
